Pathway: Arginine and proline metabolism - Malaciobacter mytili
KEGG pathway amyt00330
Organism: Malaciobacter mytili (Prokaryotes > Bacteria > Campylobacterota > Malaciobacter)
Derived from the reference map by orthology, which does not show that the pathway is active here.
Class: Metabolism > Amino acid metabolism

Proline biosynthesis, glutamate => proline (module M00015, complete in this genome):
1. L-Glutamate => L-Glutamyl 5-phosphate. ATP + L-Glutamate <=> ADP + L-Glutamyl 5-phosphate (R00239, EC 2.7.2.11). Catalysed by glutamate 5-kinase: proB (AMYT_2063).
2. L-Glutamyl 5-phosphate => L-Glutamate 5-semialdehyde. L-Glutamate 5-semialdehyde + Orthophosphate + NADP+ <=> L-Glutamyl 5-phosphate + NADPH + H+ (R03313, EC 1.2.1.41). Catalysed by glutamate-5-semialdehyde dehydrogenase: proA (AMYT_0043).
3. L-Glutamate 5-semialdehyde <=> (S)-1-Pyrroline-5-carboxylate. L-Glutamate 5-semialdehyde <=> (S)-1-Pyrroline-5-carboxylate + H2O (R03314). Non-enzymatic.
4. (S)-1-Pyrroline-5-carboxylate <=> L-Proline. L-Proline + NADP+ <=> (S)-1-Pyrroline-5-carboxylate + NADPH + H+ (R01251, EC 1.5.1.2). Catalysed by pyrroline-5-carboxylate reductase: proC (AMYT_0685).

Proline degradation, proline => glutamate (module M00970, complete in this genome):
1. L-Proline => (S)-1-Pyrroline-5-carboxylate. L-Proline + Quinone <=> (S)-1-Pyrroline-5-carboxylate + Hydroquinone (R01253, EC 1.5.5.2). Catalysed by RHH-type transcriptional regulator, proline utilization regulon repressor / proline dehydrogenase / delta 1-pyrroline-5-carboxylate dehydrogenase: putA (AMYT_1514).
2. (S)-1-Pyrroline-5-carboxylate <=> L-Glutamate 5-semialdehyde. L-Glutamate 5-semialdehyde <=> (S)-1-Pyrroline-5-carboxylate + H2O (R03314). Non-enzymatic.
3. L-Glutamate 5-semialdehyde => L-Glutamate. L-Glutamate 5-semialdehyde + NADP+ + H2O <=> L-Glutamate + NADPH + H+ (R13148, EC 1.2.1.88). Catalysed by RHH-type transcriptional regulator, proline utilization regulon repressor / proline dehydrogenase / delta 1-pyrroline-5-carboxylate dehydrogenase: putA.

Polyamine biosynthesis, arginine => agmatine => putrescine => spermidine (module M00133, partly present):
1. L-Arginine => Agmatine. L-Arginine <=> Agmatine + CO2 (R00566, EC 4.1.1.19). Catalysed by arginine decarboxylase: speA (AMYT_1738).
2. Agmatine => Putrescine. Agmatine + H2O <=> Putrescine + Urea (R01157, EC 3.5.3.11). Catalysed by agmatinase: speB (AMYT_1042).
3. New starting compound: S-Adenosyl-L-methionine => S-Adenosylmethioninamine. Reaction R00178. No gene is listed for this step.
4. S-Adenosylmethioninamine + Putrescine => Spermidine. S-Adenosylmethioninamine + Putrescine <=> 5'-Methylthioadenosine + Spermidine (R01920, EC 2.5.1.16). Catalysed by spermidine synthase: speE (AMYT_0149).

Further reactions:
(S)-1-Pyrroline-5-carboxylate <=> L-Proline. L-Proline + NAD+ <=> (S)-1-Pyrroline-5-carboxylate + NADH + H+ (R01248, EC 1.5.1.2). Catalysed by pyrroline-5-carboxylate reductase: proC.
Agmatine => N1-[(S)-3-amino-3-carboxypropyl]agmatine. N1-[(S)-3-amino-3-carboxypropyl]agmatine + NADP+ + H2O <=> Agmatine + L-Aspartate 4-semialdehyde + NADPH + H+ (R13291, EC 1.5.1.55). Catalysed by carboxyaminopropylagmatine dehydrogenase: AMYT_2132.
N1-[(S)-3-amino-3-carboxypropyl]agmatine => N1-(3-Aminopropyl)agmatine. N1-[(S)-3-amino-3-carboxypropyl]agmatine <=> N1-(3-Aminopropyl)agmatine + CO2 (R13284, EC 4.1.1.127). Catalysed by carboxyaminopropylagmatine decarboxylase: nspC (AMYT_2130).
L-Glutamate 5-semialdehyde => L-Glutamate. L-Glutamate 5-semialdehyde + NAD+ + H2O <=> L-Glutamate + NADH + H+ (R00245, EC 1.2.1.88). Catalysed by RHH-type transcriptional regulator, proline utilization regulon repressor / proline dehydrogenase / delta 1-pyrroline-5-carboxylate dehydrogenase: putA.
(S)-1-Pyrroline-5-carboxylate => L-Glutamate. (S)-1-Pyrroline-5-carboxylate + NAD+ + 2 H2O <=> L-Glutamate + NADH + H+ (R00707, EC 1.2.1.88). Catalysed by RHH-type transcriptional regulator, proline utilization regulon repressor / proline dehydrogenase / delta 1-pyrroline-5-carboxylate dehydrogenase: putA.
L-1-Pyrroline-3-hydroxy-5-carboxylate => Hydroxyproline. Hydroxyproline + NAD+ <=> L-1-Pyrroline-3-hydroxy-5-carboxylate + NADH + H+ (R03291, EC 1.5.1.2). Catalysed by pyrroline-5-carboxylate reductase: proC.
L-1-Pyrroline-3-hydroxy-5-carboxylate => Hydroxyproline. Hydroxyproline + NADP+ <=> L-1-Pyrroline-3-hydroxy-5-carboxylate + NADPH + H+ (R03293, EC 1.5.1.2). Catalysed by pyrroline-5-carboxylate reductase: proC.
L-4-Hydroxyglutamate semialdehyde => L-erythro-4-Hydroxyglutamate. L-erythro-4-Hydroxyglutamate + NADH + H+ <=> L-4-Hydroxyglutamate semialdehyde + NAD+ + H2O (R05051, EC 1.2.1.88). Catalysed by RHH-type transcriptional regulator, proline utilization regulon repressor / proline dehydrogenase / delta 1-pyrroline-5-carboxylate dehydrogenase: putA.
L-erythro-4-Hydroxyglutamate => (4R)-4-Hydroxy-2-oxoglutarate. L-erythro-4-Hydroxyglutamate + 2-Oxoglutarate <=> (4R)-4-Hydroxy-2-oxoglutarate + L-Glutamate (R05052, EC 2.6.1.1). Catalysed by aspartate aminotransferase: aspB (AMYT_1794).
L-1-Pyrroline-3-hydroxy-5-carboxylate => L-erythro-4-Hydroxyglutamate. L-1-Pyrroline-3-hydroxy-5-carboxylate + NAD+ + 2 H2O <=> L-erythro-4-Hydroxyglutamate + NADH + H+ (R04444, EC 1.2.1.88). Catalysed by RHH-type transcriptional regulator, proline utilization regulon repressor / proline dehydrogenase / delta 1-pyrroline-5-carboxylate dehydrogenase: putA.
L-1-Pyrroline-3-hydroxy-5-carboxylate => L-erythro-4-Hydroxyglutamate. L-1-Pyrroline-3-hydroxy-5-carboxylate + NADP+ + 2 H2O <=> L-erythro-4-Hydroxyglutamate + NADPH + H+ (R04445, EC 1.2.1.88). Catalysed by RHH-type transcriptional regulator, proline utilization regulon repressor / proline dehydrogenase / delta 1-pyrroline-5-carboxylate dehydrogenase: putA.

Modules complete in this genome:
Proline biosynthesis, glutamate => proline (M00015)
Proline degradation, proline => glutamate (M00970)
